Pathway: Phospholipase D signaling pathway - Petaurus breviceps papuanus (sugar glider)
KEGG pathway pbrv04072
Organism: Petaurus breviceps papuanus (sugar glider) (Eukaryotes > Animals > Mammals > other Metatheria)
The steps and any description are KEGG's general ones. This genome's genes are matched to them by orthology.
Class: Environmental Information Processing > Signal transduction

## Interactions and regulation (reference wiring, genes placed by orthology)
- EGF activates EGFR group (EGFR, PDGFRA, PDGFRB, KIT, INSR).
- EGFR group activates GRB2, SHC1 group (SHC1, SHC2, SHC3, SHC4), GAB1/GAB2, PTPN11/138154429 [PTPN11] and PIK3CB group (PIK3CB, PIK3CD, PIK3CA, PIK3R2, PIK3R1, 138165020 [PIK3R1_2_3], 138165383 [PIK3R1_2_3]).
- SHC1 group activates SOS2/SOS1.
- SOS2/SOS1 activates NRAS group (NRAS, MRAS, RRAS, RRAS2).
- NRAS group activates RALGDS.
- RALGDS activates RALA/RALB/138169898 [RALA].
- RALA/RALB/138169898 [RALA] activates PLD2/PLD1.
- PLD2/PLD1 activates Phosphatidate.
- Phosphatidate activates MTOR, SPHK1/SPHK2, RAF1 and PIP5K1C/PIP5K1B/138162229 [PIP5K].
- RAF1 activates MAP2K1/MAP2K2 by phosphorylation.
- MAP2K1/MAP2K2 activates MAPK3/MAPK1 by phosphorylation.
- SPHK1/SPHK2 activates Sphingosine 1-phosphate.
- PIP5K1C/PIP5K1B/138162229 [PIP5K] activates 1-Phosphatidyl-D-myo-inositol 4,5-bisphosphate.
- 1-Phosphatidyl-D-myo-inositol 4,5-bisphosphate activates PLD2/PLD1.
- GRB2 activates SOS2/SOS1.
- PTPN11/138154429 [PTPN11] activates SOS2/SOS1.
- GAB1/GAB2 activates SOS2/SOS1.
- PIK3CB group activates Phosphatidylinositol-3,4,5-trisphosphate.
- Phosphatidylinositol-3,4,5-trisphosphate activates AKT3/AKT2/AKT1, ARF1/ARF6 and RHOA/138169606 [RHOA].
- AKT3/AKT2/AKT1 inhibits TSC1/TSC2 by phosphorylation.
- TSC1/TSC2 inhibits RHEB.
- RHEB activates MTOR.
- RHOA/138169606 [RHOA] activates PLD2/PLD1.
- ARF1/ARF6 activates PLD2/PLD1.
- PDGFA group (PDGFA, PDGFB, PDGFD, PDGFC) activates EGFR group.
- KITLG activates EGFR group.
- INS activates EGFR group.
- PLCG1/PLCG2 activates D-myo-Inositol 1,4,5-trisphosphate and Diacylglycerol.
- Diacylglycerol activates PRKCA.
- PRKCA activates PLD2/PLD1.
- F2 activates AGTR1 group (AGTR1, F2R, GRM1, GRM2, GRM4, GRM5, GRM6, GRM7, AVPR1A, AVPR1B, AVPR2, LPAR1, LPAR2, LPAR3, LPAR5, LPAR6, PTGFR, CXCR1, 138160368 [GRM8], 138153693 [LPAR1], 138141717 [LPAR4], 138151643 [CXCR2]).
- AGTR1 group indirectly activates PLCB4 group (PLCB4, PLCB1, PLCB3, PLCB2, 138164108 [PLCB]).
- AGTR1 group activates GNA12, GNA13 and GNAS.
- GNA12 activates PTK2B.
- PTK2B activates RHOA/138169606 [RHOA].
- PLCB4 group activates Diacylglycerol.
- GNAS activates ADCY1 group (ADCY1, ADCY2, ADCY3, ADCY4, ADCY5, ADCY7, ADCY8, ADCY9).
- ADCY1 group activates 3',5'-Cyclic AMP.
- 3',5'-Cyclic AMP activates RAPGEF3/RAPGEF4.
- RAPGEF3/RAPGEF4 activates RRAS/RRAS2.
- RRAS/RRAS2 activates PLD2/PLD1.
- GNA13 activates PIK3CG/PIK3R5.
- PIK3CG/PIK3R5 activates Phosphatidylinositol-3,4,5-trisphosphate.
- Phosphatidylinositol-3,4,5-trisphosphate activates CYTH1 group (CYTH1, CYTH4, CYTH3, CYTH2).
- CYTH1 group activates ARF1.
- ARF1 activates PLD2/PLD1.
- AGT activates AGTR1 group.
- 138156917 [IGH] activates FCER1A/FCER1G/138177060 [MS4A2].
- FCER1A/FCER1G/138177060 [MS4A2] activates FYN and SYK.
- FYN activates GAB2 by phosphorylation.
- GAB2 activates PIK3CB group.
- SYK activates GAB2 by phosphorylation.
- 138150953 [AVP] activates AGTR1 group.
- Prostaglandin F2alpha activates AGTR1 group.
- 1-Acyl-sn-glycerol 3-phosphate activates AGTR1 group.
- L-Glutamate activates AGTR1 group.
- 138164129 [IL8] activates AGTR1 group.

## Genes
- PIP5K1C (138160266): 1-phosphatidylinositol-4-phosphate 5-kinase [K00889; EC 2.7.1.68]
- PIP5K1B (138160291): 1-phosphatidylinositol-4-phosphate 5-kinase [K00889; EC 2.7.1.68]
- 138162229: 1-phosphatidylinositol-4-phosphate 5-kinase [K00889; EC 2.7.1.68]
- DGKK (138141684): diacylglycerol kinase (ATP) [K00901; EC 2.7.1.107]
- DGKE (138145851): diacylglycerol kinase (ATP) [K00901; EC 2.7.1.107]
- DGKH (138146647): diacylglycerol kinase (ATP) [K00901; EC 2.7.1.107]
- DGKQ (138148826): diacylglycerol kinase (ATP) [K00901; EC 2.7.1.107]
- DGKA (138154288): diacylglycerol kinase (ATP) [K00901; EC 2.7.1.107]
- DGKI (138160640): diacylglycerol kinase (ATP) [K00901; EC 2.7.1.107]
- DGKG (138162026): diacylglycerol kinase (ATP) [K00901; EC 2.7.1.107]
- DGKZ (138163877): diacylglycerol kinase (ATP) [K00901; EC 2.7.1.107]
- DGKB (138166003): diacylglycerol kinase (ATP) [K00901; EC 2.7.1.107]
- DGKD (138173254): diacylglycerol kinase (ATP) [K00901; EC 2.7.1.107]
- PIK3CB (138142833): phosphatidylinositol-4,5-bisphosphate 3-kinase catalytic subunit alpha/beta/delta [K00922; EC 2.7.1.153]
- PIK3CD (138154225): phosphatidylinositol-4,5-bisphosphate 3-kinase catalytic subunit alpha/beta/delta [K00922; EC 2.7.1.153]
- PIK3CA (138174464): phosphatidylinositol-4,5-bisphosphate 3-kinase catalytic subunit alpha/beta/delta [K00922; EC 2.7.1.153]
- 138164939: phospholipid phosphatase [K01080; EC 3.1.3.4, 3.1.3.113, 3.1.3.114, 3.1.3.115]
- 138165308: phospholipid phosphatase [K01080; EC 3.1.3.4, 3.1.3.113, 3.1.3.114, 3.1.3.115]
- PLPP1 (138167531): phospholipid phosphatase [K01080; EC 3.1.3.4, 3.1.3.113, 3.1.3.114, 3.1.3.115]
- PLPP2 (138173289): phospholipid phosphatase [K01080; EC 3.1.3.4, 3.1.3.113, 3.1.3.114, 3.1.3.115]
- PLD2 (138142184): phospholipase D1/2 [K01115; EC 3.1.4.4]
- PLD1 (138157778): phospholipase D1/2 [K01115; EC 3.1.4.4]
- PLCG1 (138142530): phosphatidylinositol phospholipase C, gamma-1 [K01116; EC 3.1.4.11]
- F2 (138163692): coagulation factor II (thrombin) [K01313; EC 3.4.21.5]
- DNM3 (138144225): dynamin 1/3 [K01528; EC 3.6.5.5]
- PIK3R2 (138143450): phosphoinositide-3-kinase regulatory subunit alpha/beta/delta [K02649]
- 138165020: phosphoinositide-3-kinase regulatory subunit alpha/beta/delta [K02649]
- 138165383: phosphoinositide-3-kinase regulatory subunit alpha/beta/delta [K02649]
- PIK3R1 (138167502): phosphoinositide-3-kinase regulatory subunit alpha/beta/delta [K02649]
- PRKCA (138152611): (RefSeq) protein kinase C alpha type isoform X1 [K02677; EC 2.7.11.13]
- SOS2 (138156847): son of sevenless [K03099]
- SOS1 (138177423): son of sevenless [K03099]
- F2R (138167418): coagulation factor II (thrombin) receptor [K03914]
- AGTR1 (138174404): angiotensin II receptor type 1 [K04166]
- CXCR1 (138151557): C-X-C chemokine receptor type 1 [K04175]
- AVPR1A (138155454): arginine vasopressin receptor 1A [K04226]
- AVPR1B (138150948): arginine vasopressin receptor 1B [K04227]
- AVPR2 (138177317): arginine vasopressin receptor 2 [K04228]
- PTGFR (138176362): prostaglandin F receptor [K04262]
- LPAR6 (138142584): lysophosphatidic acid receptor 6 [K04273]
- 138141717: lysophosphatidic acid receptor 4 [K04275]
- 138153693: lysophosphatidic acid receptor 1 [K04289]
- LPAR1 (138160097): lysophosphatidic acid receptor 1 [K04289]
- LPAR2 (138157510): lysophosphatidic acid receptor 2 [K04291]
- LPAR3 (138166171): lysophosphatidic acid receptor 3 [K04294]
- GNA12 (138158667): guanine nucleotide-binding protein subunit alpha-12 [K04346]
- RAPGEF4 (138146498): Rap guanine nucleotide exchange factor 4 [K04351]
- EGF (138170775): epidermal growth factor [K04357]
- PDGFA (138158718): platelet-derived growth factor subunit A [K04359]
- EGFR (138157940): (RefSeq) epidermal growth factor receptor [K04361; EC 2.7.10.1]
- PDGFRA (138175015): (RefSeq) platelet-derived growth factor receptor alpha isoform X1 [K04363; EC 2.7.10.1]
- GRB2 (138152519): growth factor receptor-bound protein 2 [K04364]
- RAF1 (138158036): (RefSeq) RAF proto-oncogene serine\/threonine-protein kinase [K04366; EC 2.7.11.1]
- MAP2K1 (138169106): (RefSeq) dual specificity mitogen-activated protein kinase kinase 1 isoform X1 [K04368; EC 2.7.12.2]
- MAP2K2 (138160244): (RefSeq) dual specificity mitogen-activated protein kinase kinase 2 isoform X1 [K04369; EC 2.7.12.2]
- MAPK3 (138142603): (RefSeq) mitogen-activated protein kinase 3 isoform X1 [K04371; EC 2.7.11.24]
- MAPK1 (138171419): (RefSeq) mitogen-activated protein kinase 1 [K04371; EC 2.7.11.24]
- AKT3 (138143237): (RefSeq) RAC-gamma serine\/threonine-protein kinase [K04456; EC 2.7.11.1]
- AKT2 (138154252): (RefSeq) RAC-beta serine\/threonine-protein kinase [K04456; EC 2.7.11.1]
- AKT1 (138173755): (RefSeq) RAC-alpha serine\/threonine-protein kinase isoform X1 [K04456; EC 2.7.11.1]
- RHOA (138167109): Ras homolog gene family, member A [K04513]
- 138169606: Ras homolog gene family, member A [K04513]
- INS (138176514): insulin [K04526]
- INSR (138164361): (RefSeq) insulin receptor isoform X1 [K04527; EC 2.7.10.1]
- GRM1 (138147329): metabotropic glutamate receptor 1 [K04603]
- GRM5 (138148351): metabotropic glutamate receptor 5 [K04604]
- GRM2 (138167037): metabotropic glutamate receptor 2 [K04605]
- GRM4 (138150091): metabotropic glutamate receptor 4 [K04607]
- GRM6 (138177202): metabotropic glutamate receptor 6 [K04608]
- GRM7 (138158095): metabotropic glutamate receptor 7 [K04609]
- 138160368: metabotropic glutamate receptor 8 [K04610]
- GNAS (138149458): guanine nucleotide-binding protein G(s) subunit alpha [K04632]
- GNA13 (138152603): guanine nucleotide-binding protein subunit alpha-13 [K04639]
- SPHK1 (138152479): sphingosine kinase [K04718; EC 2.7.1.91]
- SPHK2 (138173380): sphingosine kinase [K04718; EC 2.7.1.91]
- 138151643: C-X-C chemokine receptor type 2 [K05050]
- PDGFRB (138172874): (RefSeq) platelet-derived growth factor receptor beta [K05089; EC 2.7.10.1]
- KIT (138175016): (RefSeq) mast\/stem cell growth factor receptor Kit isoform X1 [K05091; EC 2.7.10.1]
- 138150953: arginine vasopressin [K05242]
- PDGFD (138155340): platelet derived growth factor C/D [K05450]
- PDGFC (138175195): platelet derived growth factor C/D [K05450]
- KITLG (138166669): KIT ligand [K05461]
- FYN (138152936): (RefSeq) tyrosine-protein kinase Fyn isoform X1 [K05703; EC 2.7.10.2]
- SYK (138160624): (RefSeq) tyrosine-protein kinase SYK isoform X1 [K05855; EC 2.7.10.2]
- PLCB4 (138144117): phosphatidylinositol phospholipase C, beta [K05858; EC 3.1.4.11]
- PLCB1 (138144134): phosphatidylinositol phospholipase C, beta [K05858; EC 3.1.4.11]
- PLCB3 (138144804): phosphatidylinositol phospholipase C, beta [K05858; EC 3.1.4.11]
- 138164108: phosphatidylinositol phospholipase C, beta [K05858; EC 3.1.4.11]
- PLCB2 (138175384): phosphatidylinositol phospholipase C, beta [K05858; EC 3.1.4.11]
- PLCG2 (138149213): phosphatidylinositol phospholipase C, gamma-2 [K05859; EC 3.1.4.11]
- PTK2B (138149084): (RefSeq) protein-tyrosine kinase 2-beta [K05871; EC 2.7.10.2]
- SHC1 (138153663): SHC-transforming protein 1 [K06279]
- 138156917: immunoglobulin heavy chain [K06856]
- MTOR (138154328): (RefSeq) serine\/threonine-protein kinase mTOR [K07203; EC 2.7.11.1]
- TSC1 (138147088): tuberous sclerosis 1 [K07206]
- TSC2 (138141944): tuberous sclerosis 2 [K07207]
- RHEB (138158642): Ras homolog enriched in brain [K07208]
- 138154429: tyrosine-protein phosphatase non-receptor type 11 [K07293; EC 3.1.3.48]
- PTPN11 (138156330): tyrosine-protein phosphatase non-receptor type 11 [K07293; EC 3.1.3.48]
- NRAS (138162824): GTPase NRas [K07828]
- RRAS (138173332): Ras-related protein R-Ras [K07829]
- RRAS2 (138163708): Ras-related protein R-Ras2 [K07830]
- MRAS (138142837): Ras-related protein M-Ras [K07831]
- RALA (138158257): Ras-related protein Ral-A [K07834]
- 138169898: Ras-related protein Ral-A [K07834]
- RALB (138145259): Ras-related protein Ral-B [K07835]
- ARF1 (138167157): ADP-ribosylation factor 1/2 [K07937]
- ARF6 (138156844): ADP-ribosylation factor 6 [K07941]
- FCER1G (138167614): high affinity immunoglobulin epsilon receptor subunit gamma [K07983]
- RAPGEF3 (138164713): Rap guanine nucleotide exchange factor 3 [K08014]
- ADCY1 (138166976): adenylate cyclase 1 [K08041; EC 4.6.1.1]
- ADCY2 (138152866): adenylate cyclase 2 [K08042; EC 4.6.1.1]
- ADCY3 (138149093): adenylate cyclase 3 [K08043; EC 4.6.1.1]
- ADCY4 (138168944): adenylate cyclase 4 [K08044; EC 4.6.1.1]
- ADCY5 (138143711): adenylate cyclase 5 [K08045; EC 4.6.1.1]
- ADCY7 (138157069): adenylate cyclase 7 [K08047; EC 4.6.1.1]
- ADCY8 (138156031): adenylate cyclase 8 [K08048; EC 4.6.1.1]
- ADCY9 (138175939): adenylate cyclase 9 [K08049; EC 4.6.1.1]
- FCER1A (138141935): high affinity immunoglobulin epsilon receptor subunit alpha [K08089]
- 138177060: high affinity immunoglobulin epsilon receptor subunit beta [K08090]
- GAB2 (138148313): GRB2-associated-binding protein 2 [K08091]
- LPAR5 (138171997): lysophosphatidic acid receptor 5 [K08390]
- RALGDS (138147084): ral guanine nucleotide dissociation stimulator [K08732]
- GAB1 (138175115): GRB2-associated-binding protein 1 [K09593]
- AGT (138143655): angiotensinogen [K09821]
- 138164129: interleukin 8 [K10030]
- AGPAT2 (138147049): lysophosphatidate acyltransferase [K13509; EC 2.3.1.51]
- AGPAT1 (138150013): lysophosphatidate acyltransferase [K13509; EC 2.3.1.51]
- AGPAT4 (138147800): lysophosphatidic acid acyltransferase / lysophosphatidylinositol acyltransferase [K13523; EC 2.3.1.51, 2.3.1.-]
- AGPAT3 (138151399): lysophosphatidic acid acyltransferase / lysophosphatidylinositol acyltransferase [K13523; EC 2.3.1.51, 2.3.1.-]
- PLA2G4A (138151014): cytosolic phospholipase A2 [K16342; EC 3.1.1.4]
- PLA2G4C (138173316): cytosolic phospholipase A2 [K16342; EC 3.1.1.4]
- PLA2G4B (138175426): cytosolic phospholipase A2 [K16342; EC 3.1.1.4]
- PLA2G4E (138175432): cytosolic phospholipase A2 [K16342; EC 3.1.1.4]
- PLA2G4D (138175433): cytosolic phospholipase A2 [K16342; EC 3.1.1.4]
- PLA2G4F (138175434): cytosolic phospholipase A2 [K16342; EC 3.1.1.4]
- PDGFB (138173002): platelet-derived growth factor subunit B [K17386]
- SHC2 (138172978): SHC-transforming protein 2 [K17447]
- SHC3 (138160950): SHC-transforming protein 3 [K17448]
- SHC4 (138168967): SHC-transforming protein 4 [K17449]
- CYTH1 (138152362): cytohesin [K18441]
- CYTH4 (138156649): cytohesin [K18441]
- CYTH3 (138158738): cytohesin [K18441]
- CYTH2 (138173374): cytohesin [K18441]
- AGPAT5 (138144114): lysophosphatidiate acyltransferase [K19007; EC 2.3.1.51]
- PIK3CG (138176242): phosphatidylinositol-4,5-bisphosphate 3-kinase catalytic subunit gamma [K21289; EC 2.7.1.153]
- PIK3R5 (138149894): phosphoinositide-3-kinase regulatory subunit 5/6 [K21290]
- DNM2 (138157465): dynamin 2 [K23484; EC 3.6.5.5]
